MapMan bin: RNA biosynthesis > organelle machinery > RNA polymerase activities > plastid-encoded RNA polymerase (PEP) complex > regulatory co-factor components > component TAC13
Species: Lactuca sativa
Database: MapMan bin assignment (PLAZA 5.0)
Identifier: 15.6.1.2.3.4
Parent bin: RNA biosynthesis > organelle machinery > RNA polymerase activities > plastid-encoded RNA polymerase (PEP) complex > regulatory co-factor components

Genes assigned to this bin (1):
- Lsat_1_v5_gn_2_72881
